Organism: Cercospora zeae-maydis SCOH1-5. Proteins placed by automatic annotation (unreviewed entries).

Other members. Genes: CERZMDRAFT_70287 (A0A6A6F7P1)

Pathway: L-alanine degradation via transaminase pathway (amino-acid degradation) in Cercospora zeae-maydis SCOH1-5.
